Pathway: beta-Alanine metabolism - Geobacter metallireducens
KEGG pathway gme00410
Organism: Geobacter metallireducens (Prokaryotes > Bacteria > Thermodesulfobacteriota > Geobacter)
Genes are placed on KEGG's reference pathway by orthology. The organism may not use every step.
Class: Metabolism > Metabolism of other amino acids

## Reactions
* Propanoyl-CoA <=> Propenoyl-CoA. Electron-transferring flavoprotein + Propanoyl-CoA <=> Reduced electron-transferring flavoprotein + Propenoyl-CoA (R04432, EC 1.3.8.1). Catalysed by butyryl-CoA dehydrogenase: Gmet_1715.
* Propenoyl-CoA <=> 3-Hydroxypropionyl-CoA. 3-Hydroxypropionyl-CoA <=> Propenoyl-CoA + H2O (R03045, EC 4.2.1.17). Catalysed by 3-hydroxyacyl-CoA dehydrogenase / enoyl-CoA hydratase / 3-hydroxybutyryl-CoA epimerase: Gmet_2196.
* beta-Alanine => Pantothenate. ATP + (R)-Pantoate + beta-Alanine <=> AMP + Diphosphate + Pantothenate (R02473, EC 6.3.2.1). Catalysed by pantoate--beta-alanine ligase: panC (Gmet_1643).
* L-Aspartate => beta-Alanine. L-Aspartate <=> beta-Alanine + CO2 (R00489, EC 4.1.1.15). Catalysed by glutamate decarboxylase: Gmet_1644.
